AGORA2 Gemella morbillorum M424: genome-scale metabolic model of Gemella morbillorum M424 (version 2.01)
AGORA2 reconstructs the metabolism of human-associated microbes: drafts from KBase/ModelSEED refined with the DEMETER pipeline (Heinken et al. 2023, PMID 36658342).

The model has 896 reactions, 847 metabolites and 489 genes. Metabolites by compartment: cytoplasm 732, extracellular 115.
Reactions are grouped by the subsystem they have in other AGORA2 strains.

Subsystems (reactions, genes):
- Exchange/demand reaction: 125, 109
- Transport, extracellular: 116, 63
- Glycerophospholipid metabolism: 114, 17
- Cell wall biosynthesis: 52, 22
- Fatty acid synthesis: 51, 0
- Nucleotide interconversion: 47, 25
- Folate metabolism: 25, 19
- Glycolysis/gluconeogenesis: 22, 24
- Pyrimidine synthesis: 22, 15
- Methionine and cysteine metabolism: 20, 21
- Peptide metabolism: 18, 3
- Pyruvate metabolism: 16, 14
- Pentose phosphate pathway: 16, 13
- Starch and sucrose metabolism: 14, 6
- Arginine and proline metabolism: 11, 13
- Aminosugar metabolism: 11, 10
- Purine synthesis: 11, 9
- NAD metabolism: 11, 10
- CoA synthesis: 10, 9
- Glycine, serine, alanine, and threonine metabolism: 10, 10
- Thiamine metabolism: 10, 15
- Respiration: 9, 14
- Pyrimidine catabolism: 9, 7
- Propanoate metabolism: 8, 7
- Alanine and aspartate metabolism: 8, 7
- Fructose and mannose metabolism: 8, 8
- Purine catabolism: 8, 6
- Fatty acid oxidation: 6, 1
- Squalene and cholesterol synthesis: 6, 7
- Valine, leucine, and isoleucine metabolism: 6, 2
- Vitamin B12 metabolism: 5, 0
- Pentose and glucuronate interconversions: 5, 4
- Galactose metabolism: 5, 3
- Vitamin B2 metabolism: 5, 5
- Terpenoid backbone biosynthesis: 5, 3
- Glutamate metabolism: 5, 5
- Vitamin B6 metabolism: 4, 2
- Tryptophan metabolism: 4, 2
- Nucleotide salvage pathway: 4, 4
- Glutathione metabolism: 4, 6
- Cholesterol metabolism: 4, 3
- Lysine metabolism: 3, 3
- Plant polysaccharide degradation: 3, 1
- Glyoxylate and dicarboxylate metabolism: 3, 2
- Phenylalanine metabolism: 3, 2
- Tyrosine metabolism: 2, 3
- Beta-alanine metabolism: 2, 2
- Ubiquinone and other terpenoid-quinone biosynthesis: 2, 2
- Heme synthesis: 2, 2
- Histidine metabolism: 2, 2
- Unassigned: 2, 2
- Selenoamino acid metabolism: 2, 3
- ROS detoxification: 2, 3
- Sulfur metabolism: 2, 4
- Aminobenzoate degradation: 1, 1
- Butanoate metabolism: 1, 4
- Drug metabolism: 1, 1
- Urea cycle: 1, 0
- tRNA Charging: 1, 1
- Tetrahydrobiopterin metabolism: 1, 1
- Miscellaneous: 1, 1
- Biosynthesis of siderophore group nonribosomal peptides: 1, 1
- Lipopolysaccharide biosynthesis: 1, 1
- Citric acid cycle: 1, 1
- Oxidative phosphorylation: 1, 1
- Vitamin A metabolism: 1, 2
- Lipoate metabolism: 1, 1
- Others: 1, 2
- Bile acid synthesis: 1, 2
- Reactions with no subsystem: 1, 0

Biomass reaction biomass024: 0.0079397 10-Formyltetrahydrofolate + 0.0079397 2-Demethylmenaquinone 8 + 0.0079397 5-Methyltetrahydrofolate + 0.0079397 acyl carrier protein + 0.0018061 Peptidoglycan polymer (n subunits) + 0.0079397 Adenosylcobalamin + 0.0018061 Anteisoheptadecanoyllipoteichoic acid (n=24), linked, unsubstituted + 0.0018061 Anteisoheptadecanoyllipoteichoic acid (n=24), linked, N-acetyl-D-glucosamine + 0.0018061 Anteisoheptadecanoyllipoteichoic acid (n=24), linked, D-alanine substituted + 0.0018061 Anteisoheptadecanoyllipoteichoic acid (n=24), linked, glucose substituted + 0.26756 L-alanine + 0.0079397 S-Adenosyl-L-methionine + 0.1934 L-arginine + 0.14833 L-asparagine + 0.14833 L-aspartate + 41.2914 ATP + 0.0079397 calcium(2+) + 0.0079397 Chloride + 0.0085871 cardiolipin (tetraoctadecanoyl, n-C18:0) + 0.0085871 cardiolipin (14-methyl-hexadecanoyl, anteiso-C17) + 0.0085871 cardiolipin (15-methyl-hexadecanoyl, iso-C17) + 0.0079397 Coenzyme A + 0.0079397 Co2+ + 0.026124 CTP + 0.0079397 Cu2+ + 0.056954 L-cysteine + 0.018634 dATP + 0.0082444 dCTP + 0.0082444 dGTP + DNA replication + 0.018634 dTTP + 0.0079397 Flavin adenine dinucleotide oxidized + 0.0079397 Fe2+ + 0.0079397 Fe3+ + 0.26101 L-glutamine + 0.26101 L-glutamate + 0.40933 Glycine + 0.0018061 glycerol teichoic acid (n=45), linked, unsubstituted + 0.0018061 glycerol teichoic acid (n=45), linked, D-ala substituted + 0.0018061 glycerol teichoic acid (n=45), linked, glucose substituted + 0.0079397 Reduced glutathione + 0.042403 GTP + 41.257 proton + 0.081948 L-histidine + 0.0018061 Isoheptadecanoyllipoteichoic acid (n=24), linked, unsubstituted + 0.0018061 Isoheptadecanoyllipoteichoic acid (n=24), linked, N-acetyl-D-glucosamine + 0.0018061 Isoheptadecanoyllipoteichoic acid (n=24), linked, D-alanine substituted + 0.0018061 Isoheptadecanoyllipoteichoic acid (n=24), linked, glucose substituted + 0.27043 L-isoleucine + 0.0079397 potassium + 0.34746 L-leucine + 0.3237 L-lysine + 0.1135 L-methionine + 0.0079397 magnesium + 0.0079397 Mn2+ + 0.0079397 Menaquinone 8 + 0.0079397 Nicotinamide adenine dinucleotide + 0.0079397 Nicotinamide adenine dinucleotide phosphate + 0.0085871 phosphatidylethanolamine (dioctadecanoyl, n-C18:0) + 0.0085871 Phosphatidylethanolamine (14-methyl-hexadecanoyl, anteiso-C17) + 0.0085871 Phosphatidylethanolamine (15-methyl-hexadecanoyl, iso-C17) + 0.0085871 Phosphatidylglycerol (dioctadecanoyl, n-C18:0) + 0.0085871 Phosphatidylglycerol (14-methyl-hexadecanoyl, anteiso-C17) + 0.0085871 Phosphatidylglycerol (15-methyl-hexadecanoyl, iso-C17) + 0.17619 L-phenylalanine + 0.0079397 Protoheme + 0.16103 L-proline + Protein biosynthesis + 0.0079397 Putrescine + 0.0079397 Pyridoxal 5-phosphate + 0.0079397 Ubiquinone-8 + 0.0079397 Riboflavin + RNA transcription + 0.21675 L-serine + 0.0079397 Siroheme + 0.0079397 sulfate + 0.0079397 Spermidine + 0.0018061 Stearoyllipoteichoic acid (n=24), linked, unsubstituted + 0.0018061 Stearoyllipoteichoic acid (n=24), linked, N-acetyl-D-glucosamine + 0.0018061 Stearoyllipoteichoic acid (n=24), linked, D-alanine substituted + 0.0018061 Stearoyllipoteichoic acid (n=24), linked, glucose substituted + 0.0018061 minor teichoic acid (acetylgalactosamine glucose phosphate, n=30) + 0.0079397 5,6,7,8-Tetrahydrofolate + 0.0079397 Thiamine diphosphate + 0.18684 L-threonine + 0.054496 L-tryptophan + 0.11104 L-tyrosine + 0.0018061 Undecaprenyl diphosphate + 0.028225 UTP + 0.30772 L-valine + 0.0079397 Zinc => 0.0072242 Peptidoglycan polymer (n-1 subunits) + 41.257 ADP + 0.0079397 apoprotein + Produced biomass + 0.0079397 Cobinamide + 0.0079397 5,6-Dimethylbenzimidazole + 45.354 Water + 41.2491 hydrogenphosphate + 0.1849 Diphosphate